Pathway: Pentose and glucuronate interconversions - Papio anubis (olive baboon)
KEGG pathway panu00040
Organism: Papio anubis (olive baboon) (Eukaryotes > Animals > Mammals > Primates)
Projected from a reference pathway through KEGG orthologs, so not all of it need apply to this organism.
Class: Metabolism > Carbohydrate metabolism

Glucuronate pathway (uronate pathway) (module M00014, complete in this genome):
1. UDP-glucose <=> UDP-glucuronate. UDP-glucose + H2O + 2 NAD+ <=> UDP-glucuronate + 2 NADH + 2 H+ (R00286, EC 1.1.1.22). Catalysed by UDPglucose 6-dehydrogenase: UGDH (101005241).
2. UDP-glucuronate <=> beta-D-Glucuronoside. UDP-glucuronate + ROH <=> UDP + beta-D-Glucuronoside (R01383, EC 2.4.1.17). Catalysed by glucuronosyltransferase: UGT1A4 (100126698), UGT1A5A (100126700), UGT1A1 (100126701), UGT1A6 (100126702), UGT1A9 (100126703), UGT1A7 (100126705), UGT1A5B (100126761), UGT1A10B (100126762), UGT2B39 (100337517), UGT2B42 (100337521), UGT2B15 (100337522), UGT2B44 (100337523), UGT2B45 (100337524), 101010645, 101017012, UGT2B4 (101019271), UGT2A3 (101020325).
3. beta-D-Glucuronoside => D-Glucuronate. H2O + beta-D-Glucuronoside <=> D-Glucuronate + Alcohol (R01478, EC 3.2.1.31). Catalysed by beta-glucuronidase: GUSB (101006382), 101007395; klotho: KL (101023487).
4. D-Glucuronate <=> L-Gulonate. L-Gulonate + NADP+ <=> D-Glucuronate + NADPH + H+ (R01481, EC 1.1.1.2). Catalysed by alcohol dehydrogenase (NADP+): AKR1A1 (101000426).
5. L-Gulonate <=> 3-Dehydro-L-gulonate. L-Gulonate + NAD+ <=> 3-Dehydro-L-gulonate + NADH + H+ (R02640, EC 1.1.1.45). Catalysed by L-gulonate 3-dehydrogenase: CRYL1 (101001860).
6. 3-Dehydro-L-gulonate <=> L-Xylulose. Reaction R01905. No gene is listed for this step.
7. L-Xylulose <=> Xylitol. Xylitol + NADP+ <=> L-Xylulose + NADPH + H+ (R01904, EC 1.1.1.10). Catalysed by L-xylulose reductase: DCXR (101012343).
8. Xylitol <=> D-Xylulose. Xylitol + NAD+ <=> D-Xylulose + NADH + H+ (R01896, EC 1.1.1.14). Catalysed by L-iditol 2-dehydrogenase: SORD (101000624).
9. D-Xylulose <=> D-Xylulose 5-phosphate. ATP + D-Xylulose <=> ADP + D-Xylulose 5-phosphate (R01639, EC 2.7.1.17). Catalysed by xylulokinase: XYLB (101004620).

Further reactions:
- D-Glucose 1-phosphate => UDP-glucose. UTP + D-Glucose 1-phosphate <=> Diphosphate + UDP-glucose (R00289, EC 2.7.7.9). Catalysed by UTP--glucose-1-phosphate uridylyltransferase: UGP2 (101021917).
- Xylitol <=> D-Xylose. Xylitol + NADP+ <=> D-Xylose + NADPH + H+ (R01431, EC 1.1.1.21). Catalysed by aldehyde reductase: AKR1B1 (101021219), AKR1B10 (101021836).
- D-Ribulose 5-phosphate <=> D-Xylulose 5-phosphate (R01529, EC 5.1.3.1). Catalysed by ribulose-phosphate 3-epimerase: RPE (101024373).
- L-Arabitol <=> L-Arabinose. L-Arabitol + NAD+ <=> L-Arabinose + NADH + H+ (R01758, EC 1.1.1.21). Catalysed by aldehyde reductase: AKR1B1, AKR1B10.
- L-Arabitol <=> L-Arabinose. L-Arabitol + NADP+ <=> L-Arabinose + NADPH + H+ (R01759, EC 1.1.1.21). Catalysed by aldehyde reductase: AKR1B1, AKR1B10.
- D-Ribitol 5-phosphate <=> CDP-ribitol. CTP + D-Ribitol 5-phosphate <=> Diphosphate + CDP-ribitol (R02921, EC 2.7.7.40). Catalysed by D-ribitol-5-phosphate cytidylyltransferase: CRPPA (101002318), 116274517.

Modules complete in this genome:
- Glucuronate pathway (uronate pathway) (M00014)
